Organism: Danio rerio

Inferred computationally, by protein orthology, from the curated human pathway; names of forms and residue numbers follow that pathway's proteins.

Steps in order:

Step 1: RHOQ GEFs activate RHOQ
Inputs: GTP [cytosol] + RHOQ:GDP [plasma membrane]
Outputs: RHOQ:GTP [plasma membrane] + GDP [cytosol]
Catalysed by: RHOQ GEFs [cytosol], guanyl-nucleotide exchange factor activity
Where:
  RHOQ:GDP = complex of GDP, RHOQ
  RHOQ:GTP = complex of RHOQ, GTP
  RHOQ GEFs = any of PREX1, arhgef9a
Evidence (PubMed): 24297911, 19258391, 9857026, 21454492, 17214551, 7721814, 19713215, 23255595, 25678704
Next: step 4, step 5, step 2

Step 2: RHOQ translocates to the Golgi-associated vesicle membranes
Inputs: RHOQ:GTP [plasma membrane]
Outputs: RHOQ:GTP [Golgi-associated vesicle membrane]
Evidence (PubMed): 15546864
Next: step 3

Step 3: RHOQ binds GOPC:CFTR
Inputs: RHOQ:GTP + GOPC:CFTR
Outputs: RHOQ:GTP:GOPC:CFTR
Location: Golgi-associated vesicle membrane
Where:
  GOPC:CFTR = complex of CFTR dimer, GOPC dimer
  CFTR dimer = complex of 2 CFTR
  GOPC dimer = complex of 2 GOPC
  RHOQ:GTP:GOPC:CFTR = complex of RHOQ:GTP, GOPC:CFTR
Evidence (PubMed): 15546864, 11162552

Step 4: RHOQ GAPs stimulate RHOQ GTPase activity
Inputs: RHOQ:GTP [plasma membrane] + H2O [cytosol]
Outputs: Pi [cytosol] + RHOQ:GDP [plasma membrane]
Catalysed by: RHOQ GAPs [cytosol], GTPase activator activity
Where:
  RHOQ GAPs = any of arhgap1, arhgap5, arhgap17a, arhgap21b, arhgap32a(1-2087), arhgap35a, SRGAP2, SYDE1
Evidence (PubMed): 27481945, 31871319

Step 5: RHOQ binds effectors at the plasma membrane
Inputs: RHOQ:GTP [plasma membrane] + RHOQ effectors [cytosol]
Outputs: RHOQ:GTP:RHOQ effectors [plasma membrane]
Where:
  RHOQ effectors = any of arhgap32a(1-1287), cdc42ep3, cdc42ep4b, IQGAP1 dimer, TRIP10 dimer, arhgap1, ARL13B, CAV1, CDC42, CDC42BPA (cdc42bpab), cdc42ep1a homologue E7F913, cdc42ep2, CPNE8, GFOD1, GIT1, GJA1 (gja1b), IQGAP3 dimer, jupa, lamtor1, MPP7 (mpp7a), PAK2 dimer, PAK4, RAB7A(1-207), SCRIB, SLC1A5, snap23.1, STEAP3, STOM, tfr1a, VAMP3, VANGL1, wasla, WWP2
  IQGAP1 dimer = complex of 2 IQGAP1
  TRIP10 dimer = complex of 2 TRIP10 (trip10a)
  IQGAP3 dimer = complex of 2 IQGAP3
  PAK2 dimer = complex of 2 PAK2 (pak2a)
  RHOQ:GTP:RHOQ effectors = complex of RHOQ:GTP, RHOQ effectors
Evidence (PubMed): 10490598, 12773384, 12456725, 24355937, 12242347, 31871319, 10967094, 11185749

Members (44): A3QJU6, E7F913, E7FA87, arhgap1, arhgap17a, arhgap21b, arhgap32a, arhgap35a, arhgap5, arhgef9a, arl13b, cav1, cdc42bpab, cdc42ep2, cdc42ep3, cdc42ep4b, cftr, cpne8, gfod1, git1, gja1b, gopc, iqgap1, iqgap3, jupa, lamtor1, mpp7a, pak2a, pak4, prex1, rab7a, rhoq, scrib, slc1a5, snap23.1, srgap2, steap3, stom, tfr1a, trip10a, vamp3, vangl1, wasla, wwp2

Name of the pathway: RHOQ GTPase cycle
Reactome R-DRE-9013406

Parent pathway: RHO GTPase cycle

Evidence (PubMed): 12456725, 19846717, 24613967, 11149925, 11306516, 10967094, 27556037, 22605667, 12867054, 16950130, 19269969, 14617354, 25482645, 10445846